Pathway: Hippo signaling pathway - fly - Bactrocera dorsalis (oriental fruit fly)
KEGG pathway bdr04391
Organism: Bactrocera dorsalis (oriental fruit fly) (Eukaryotes > Animals > Insects > Diptera)
Genes are placed on KEGG's reference pathway by orthology. The organism may not use every step.
Class: Environmental Information Processing > Signal transduction

Hippo signaling is an evolutionarily conserved signaling pathway that controls organ size during development from flies to humans. The core of the drosophila pathway is a kinase cascade consisting of four proteins including Hippo, Salvador, Warts and Mats. Upon activation by stimuli such as high cell density in cell culture, the Hippo pathway kinase cascade phosphorylates and inhibits the transcriptional co-activator Yorkie, thereby promoting cell apoptosis and restricting organ size overgrowth. When the Hippo pathway is inactivated, Yorkie translocates into the nucleus to bind to transcriptional factors to promote cell growth and proliferation.

Interactions and regulation (reference wiring, genes placed by orthology)
* Key: -> activation, -| inhibition, => induced expression, =| repressed expression, --- binding, -+- dissociation, ..> indirect effect, -/- lost interaction, ... state change.
* fj -| ds
* ds --- ft
* ft -| dachs (indirect effect)
* ft -> ex
* dachs -| wts
* wts -| yki (phosphorylation)
* ex --- Mer
* ex -> hpo
* Mer --- kibra
* hpo -> wts; mats (phosphorylation)
* fred/ed --- fred/ed
* fred/ed --- 105222768 [ACTB_G1]
* 105222768 [ACTB_G1] -| wts (indirect effect)
* dco -> ft (phosphorylation)
* l(2)gl -| aPKC
* aPKC -> Rassf (indirect effect)
* Rassf -| hpo
* egr -> wgn
* wgn -> bsk (indirect effect)
* bsk -| wts (indirect effect)
* app -> dachs (indirect effect)
* fj -> ft
* p53 -> hpo
* the complex of yki + scalloped => dia; 105229096 [CCNE]; Myc; ex; kibra; fj; crb; 105229099 [DALLY]; wg; 105223641 [UPD]/105223634 [UPD]; 105229087 [KRN]
* crb --- crb
* crb -> ex
* 105225003 [AJUBA] -| wts
* l(2)gl -| yki (indirect effect)
* the complex of hth + tsh + yki => Myc

Genes
* fj (105221973): extracellular serine/threonine protein kinase four-jointed [K16674]
* ds (105223592): protein dachsous [K16507]
* ft (105227822): cadherin-related tumor suppressor [K16669]
* dco (105232522): discs overgrown protein kinase [K08960; EC 2.7.11.1]
* app (105231344): palmitoyltransferase app isoform X2 [K16675; EC 2.3.1.225]
* dachs (105228494): myosin-G heavy chain [K16677]
* l(2)gl (105233546): lethal(2) giant larvae protein isoform X1 [K06094]
* aPKC (105228480): uncharacterized protein LOC105228480 isoform X1 [K06069; EC 2.7.11.13]
* Rassf (105231004): uncharacterized protein LOC105231004 [K09851]
* mts (105229280): serine/threonine-protein phosphatase PP2A [K04382; EC 3.1.3.16]
* Pp2A-29B (105225636): serine/threonine-protein phosphatase PP2A 65 kDa regulatory subunit isoform X1 [K03456]
* tws (105223654): protein phosphatase PP2A 55 kDa regulatory subunit isoform X2 [K04354]
* p53 (105231827): cellular tumor antigen p53 [K10149]
* egr (105230692): protein eiger [K16678]
* wgn (105225011): putative uncharacterized protein DDB_G0285119 [K16679]
* bsk (105229652): stress-activated protein kinase JNK [K04440; EC 2.7.11.24]
* fred (105232854): hemicentin-2 [K16680]
* ed (105223481): Down syndrome cell adhesion molecule-like protein Dscam2 isoform X1 [K16680]
* 105222768: actin, cytoplasmic A3a [K05692]
* crb (105222993): protein crumbs isoform X4 [K16681]
* baz (105222503): partitioning defective 3 homolog isoform X1 [K04237]
* par-6 (105223178): partitioning defective protein 6 [K06093]
* sdt (105230393): protein PALS1 isoform X4 [K06091]
* Patj (105225262): patj homolog [K06095]
* 105225003: LIM domain-containing protein jub [K16682]
* dlg1 (105224246): disks large 1 tumor suppressor protein isoform X1 [K12076]
* Dlg5 (105227799): disks large homolog 5 [K24050]
* ex (105229262): protein expanded [K16683]
* Mer (105231987): moesin/ezrin/radixin homolog 2 [K16684]
* kibra (105224608): protein kibra [K16685]
* hpo (105226281): serine/threonine-protein kinase hippo [K04412]
* wts (105225859): serine/threonine-protein kinase Warts [K08791; EC 2.7.11.1]
* mats (105232568): MOB kinase activator-like 1 [K06685]
* yki (105228127): transcriptional coactivator yorkie [K16687]
* 14-3-3zeta (105227282): 14-3-3 protein zeta isoform X1 [K16197]
* 14-3-3epsilon (105229542): 14-3-3 protein epsilon [K06630]
* Mad (105229214): protein mothers against dpp isoform X1 [K04676]
* scalloped (105230740): protein scalloped isoform X1 [K09448]
* hth (105231083): homeobox protein homothorax [K16672]
* tsh (105228484): protein teashirt [K09236]
* dia (105227509): protein diaphanous isoform X1 [K16688]
* 105229096: G1/S-specific cyclin-E isoform X3 [K06626]
* Myc (105222207): myc protein [K04377]
* 105229099: division abnormally delayed protein [K02306]
* wg (105225549): protein wingless isoform X1 [K03209]
* 105223641: uncharacterized protein LOC105223641 [K16689]
* 105223634: uncharacterized protein LOC105223634 [K16689]
* 105229087: protein spitz [K16691]
